AGORA2 Lactobacillus casei ERR2221303: genome-scale metabolic model of Lactobacillus casei ERR2221303 (version 2.01)
AGORA2 reconstructs the metabolism of human-associated microbes: drafts from KBase/ModelSEED refined with the DEMETER pipeline (Heinken et al. 2023, PMID 36658342).

The model has 1126 reactions, 1004 metabolites and 723 genes. Metabolites by compartment: cytoplasm 854, extracellular 150.
Reactions are grouped by the subsystem they have in other AGORA2 strains.

Subsystems (reactions, genes):
- Exchange/demand reaction: 165, 113
- Transport, extracellular: 160, 167
- Glycerophospholipid metabolism: 112, 20
- Fatty acid synthesis: 103, 8
- Nucleotide interconversion: 52, 26
- Cell wall biosynthesis: 48, 27
- Glycolysis/gluconeogenesis: 31, 46
- Pyrimidine synthesis: 23, 14
- Pentose phosphate pathway: 22, 33
- Starch and sucrose metabolism: 19, 12
- Valine, leucine, and isoleucine metabolism: 18, 9
- Ubiquinone and other terpenoid-quinone biosynthesis: 18, 1
- Pyruvate metabolism: 18, 24
- Peptide metabolism: 18, 3
- Glycine, serine, alanine, and threonine metabolism: 14, 12
- Methionine and cysteine metabolism: 13, 11
- Folate metabolism: 13, 6
- Purine synthesis: 11, 13
- Histidine metabolism: 11, 13
- Fructose and mannose metabolism: 11, 31
- Vitamin B12 metabolism: 10, 1
- Aminosugar metabolism: 10, 10
- Galactose metabolism: 10, 11
- Inositol phosphate metabolism: 9, 6
- Vitamin B6 metabolism: 9, 6
- Arginine and proline metabolism: 9, 10
- Fatty acid oxidation: 9, 5
- Thiamine metabolism: 9, 7
- Phenylalanine metabolism: 9, 6
- Citric acid cycle: 9, 7
- NAD metabolism: 9, 7
- Purine catabolism: 8, 7
- CoA synthesis: 8, 6
- Alanine and aspartate metabolism: 8, 8
- Tryptophan metabolism: 7, 6
- Lysine metabolism: 7, 5
- Terpenoid backbone biosynthesis: 7, 5
- Plant polysaccharide degradation: 7, 15
- Pyrimidine catabolism: 6, 4
- Heme synthesis: 6, 1
- Glyoxylate and dicarboxylate metabolism: 6, 4
- Pentose and glucuronate interconversions: 5, 5
- Cholesterol metabolism: 5, 5
- Squalene and cholesterol synthesis: 5, 5
- Glutamate metabolism: 5, 5
- Propanoate metabolism: 4, 5
- Urea cycle: 4, 3
- Nucleotide salvage pathway: 4, 4
- Glutathione metabolism: 4, 4
- Respiration: 4, 14
- Vitamin B2 metabolism: 4, 5
- Butanoate metabolism: 3, 3
- Tetrahydrobiopterin metabolism: 3, 1
- Benzoate degradation: 2, 4
- Aminobenzoate degradation: 2, 0
- Nucleotide sugar metabolism: 2, 3
- tRNA Charging: 2, 1
- Lipopolysaccharide biosynthesis: 2, 2
- ROS detoxification: 2, 3
- Methane metabolism: 1, 2
- Ascorbate and aldarate metabolism: 1, 1
- Biotin metabolism: 1, 2
- Miscellaneous: 1, 1
- Biosynthesis of siderophore group nonribosomal peptides: 1, 1
- Unassigned: 1, 3
- Oxidative phosphorylation: 1, 2
- Lipoate metabolism: 1, 1
- Others: 1, 1
- Sulfur metabolism: 1, 3
- Tyrosine metabolism: 1, 6
- Reactions with no subsystem: 1, 0